Butirosin and neomycin biosynthesis in Burkholderia sp. (strain 383)
Subsystem of Path2Models BMID000000141402, a genome-scale metabolic model of Burkholderia sp. (strain 383). It holds 3 reactions and 6 genes.
The model assigns no subsystems; reactions are grouped by the KEGG pathway of their KEGG reaction, so a group may be only a fragment of its pathway. Arrows are two-way because the pipeline did not curate directions.

- H(+) + beta-D-glucose 6-phosphate(2-) + ADP <-> ATP + D-glucopyranose in the intracellular. ATP:D-glucose 6-phosphotransferase (EC 2.7.1.1, 2.7.1.2), encoded by Bcep18194_A4068.
- 2 H(+) + flavin mononucleotide + NADPH <-> FMNH2 + NADP(+) in the intracellular. FMNH2:NADP+ oxidoreductase (EC 1.5.1.-, 1.5.1.29, 1.5.1.38, 1.5.1.39), encoded by Bcep18194_C7714 or MetaCyc_GHLS_6644_MONOMER or MetaCyc_GHLS_7798_MONOMER or MetaCyc_GHLS_3423_MONOMER or MetaCyc_GHLS_5873_MONOMER.
- 2 H(+) + NADH(2-) + flavin mononucleotide <-> FMNH2 + NAD(+) in the intracellular. FMNH2:NAD+ oxidoreductase (EC 1.5.1.-, 1.5.1.29, 1.5.1.39, 1.5.1.41, 1.5.1.42), encoded by Bcep18194_C7714.

Genes: Bcep18194_A4068, Bcep18194_C7714, MetaCyc_GHLS_6644_MONOMER, MetaCyc_GHLS_7798_MONOMER, MetaCyc_GHLS_3423_MONOMER, MetaCyc_GHLS_5873_MONOMER